ACVR1_BMPR2_2
Organism: Danio rerio

Ligands in cell-cell communication lists:
1. bmp5: listed by CellChatDB; BMP signalling; secreted signaling; KEGG: mmu04350; PMID 26893264
2. bmp6: listed by CellChatDB; BMP signalling; secreted signaling; KEGG: mmu04350; PMID 26893264
3. bmp7a: listed by CellChatDB; BMP signalling; secreted signaling; KEGG: mmu04350; PMID 26893264
4. bmp7b: listed by CellChatDB; BMP signalling; secreted signaling; KEGG: mmu04350; PMID 26893264